Organism: Sedimentisphaera salicampi ST-PulAB-D4, genome GCF_002117005.1 (Planctomycetota); 13 of 27 orthologous groups of one pathway present.

- FimT, Type IV pilus assembly protein FimT or FimU (COG4970): STSP1_RS09865 (WP_085756180.1, 165 aa)
- GspD, Type II/type III secretion systems/type IV pilus secretin GspD/PulD/PilQ/YscC/InvG/EscC/HrcC,GspD/ SctC family (COG1450): STSP1_RS00400 (WP_085754447.1, 493 aa), STSP1_RS03925 (WP_085755099.1, 1183 aa), STSP1_RS08085 (WP_085755871.1, 510 aa), STSP1_RS08090 (WP_085755872.1, 572 aa), STSP1_RS09900 (WP_161491706.1, 685 aa), STSP1_RS10800 (WP_085756340.1, 407 aa), STSP1_RS11370 (WP_085756444.1, 1006 aa)
- GspE, Type II secretion system/type IV pilus assembly ATPase GspE/PulE/PilB (COG2804): STSP1_RS00450 (WP_161491539.1, 569 aa), STSP1_RS02875 (WP_085754908.1, 515 aa), STSP1_RS09850 (WP_085756177.1, 560 aa), STSP1_RS10330 (WP_085756254.1, 570 aa), STSP1_RS10340 (WP_085756256.1, 582 aa), STSP1_RS11380 (WP_085756446.1, 565 aa), STSP1_RS11700 (WP_085756509.1, 543 aa)
- GspF, Type II secretion system/type IV pilus membrane platform protein GspF/PulF/PilC (COG1459): STSP1_RS00445 (WP_085754456.1, 402 aa), STSP1_RS09855 (WP_085756178.1, 400 aa), STSP1_RS10345 (WP_085756257.1, 417 aa), STSP1_RS11385 (WP_085756447.1, 404 aa)
- GspL, Type II secretion system/type IV pilus alignment protein GspL/PulL/PilM (COG4972): STSP1_RS00420 (WP_085754451.1, 351 aa), STSP1_RS09885 (WP_085756183.1, 415 aa), STSP1_RS12645 (WP_085756236.1, 749 aa)
- GspM, Type II secretion system/type IV pilus alignment protein GspM/PulM/PilN (COG3166): STSP1_RS09885 (WP_085756183.1, 415 aa)
- GspO, Type II secretion system/type IV prepilin peptidase GspO/PulO/PilD (COG1989): STSP1_RS02990 (WP_123806962.1, 394 aa)
- GspO, Type II secretion system/type IV prepilin peptidase GspO/PulO/PilD (COG2165): STSP1_RS00430 (WP_085754453.1, 179 aa), STSP1_RS00685 (WP_085754501.1, 297 aa), STSP1_RS00690 (WP_085754502.1, 299 aa), STSP1_RS00930 (WP_085754546.1, 283 aa), STSP1_RS01160 (WP_085754589.1, 252 aa), STSP1_RS01435 (WP_085754644.1, 258 aa), STSP1_RS01645 (WP_094759146.1, 277 aa), STSP1_RS02690 (WP_085754878.1, 290 aa), STSP1_RS02755 (WP_085754890.1, 288 aa), STSP1_RS03090 (WP_085754946.1, 298 aa), STSP1_RS03150 (WP_161491583.1, 272 aa), STSP1_RS03935 (WP_085755101.1, 279 aa), STSP1_RS04035 (WP_085755119.1, 274 aa), STSP1_RS04440 (WP_085755194.1, 225 aa), STSP1_RS05100 (WP_085755315.1, 51 aa), STSP1_RS05655 (WP_085756668.1, 270 aa), STSP1_RS05670 (WP_085755421.1, 270 aa), STSP1_RS05840 (WP_085755453.1, 333 aa), STSP1_RS06155 (WP_085755511.1, 295 aa), STSP1_RS07220 (WP_085755712.1, 289 aa), STSP1_RS07585 (WP_085755779.1, 270 aa), STSP1_RS07680 (WP_085755797.1, 291 aa), STSP1_RS08525 (WP_085755944.1, 279 aa), STSP1_RS08845 (WP_226997477.1, 286 aa), STSP1_RS09860 (WP_085756179.1, 143 aa), STSP1_RS09870 (WP_085756708.1, 124 aa), STSP1_RS10350 (WP_085756258.1, 323 aa), STSP1_RS10355 (WP_085756259.1, 205 aa), STSP1_RS10360 (WP_085756260.1, 319 aa), STSP1_RS10365 (WP_085756261.1, 283 aa), STSP1_RS10625 (WP_085756308.1, 230 aa), STSP1_RS11090 (WP_085756390.1, 285 aa), STSP1_RS11390 (WP_085756448.1, 144 aa), STSP1_RS11395 (WP_085756449.1, 188 aa), STSP1_RS11400 (WP_085756450.1, 223 aa), STSP1_RS12425 (WP_085754460.1, 270 aa)
- PulJ, Type II secretion system protein PulJ/XcpW (COG4795): STSP1_RS09875 (WP_085756181.1, 253 aa)
- PilO, Type II secretion system/type IV pilus alignment protein PilO (COG3167): STSP1_RS00410 (WP_085754449.1, 189 aa), STSP1_RS09890 (WP_085756184.1, 181 aa)
- PilE, Type IV pilus minor pilin/pseudopilin PilE (COG4968): STSP1_RS12765 (WP_261340865.1, 140 aa)
- PilF, Type IV pilus assembly pilotin PilF, contains TPR repeats (COG3063): STSP1_RS11955 (WP_085756558.1, 1581 aa)
- PilT, Type IV pilus retraction ATPase PilT/PilU (COG2805): STSP1_RS00395 (WP_204844956.1, 364 aa), STSP1_RS07340 (WP_085755733.1, 368 aa), STSP1_RS10335 (WP_085756255.1, 378 aa), STSP1_RS11705 (WP_085756510.1, 377 aa)
Not found in this genome: EpsS (COG6003), GspC (COG3031), GspN (COG6001), GspS (COG6002), ComE (COG4796), FimV (COG3170), PilA (COG4969), PilJ (COG6004), PilV (COG4967), PilW (COG4966), PilX (COG4726), PilY1 (COG3419), PilX2 (COG6006), PilY2 (COG6005)

Pathway or system: Type II secretion/Type IV pili.
